Organism: Hydrogenovibrio thermophilus. Proteins placed by automatic annotation (unreviewed entries).

Sub-pathway: glutathione from L-cysteine and L-glutamate
Step 2 of 2: glutathione synthase (EC 6.3.2.3). Genes: gshB (EPV75_08560, A0A410H463), gshB (EPV75_10060, A0A410H4X5)
  gamma-L-glutamyl-L-cysteine + glycine + ATP = glutathione + ADP + phosphate + H(+) [RHEA:13557]

Pathway: glutathione biosynthesis (sulfur metabolism) in Hydrogenovibrio thermophilus.
